Peptide metabolism in Leuconostoc gelidum KCTC 3527
Subsystem of AGORA2 Leuconostoc gelidum KCTC 3527, a genome-scale metabolic model of Leuconostoc gelidum KCTC 3527, version 2.01. It holds 18 reactions and 2 genes.
Reactions are grouped by the subsystem they have in other AGORA2 strains.

- L-alanyl-L-aspartate + H2O <-> L-alanine + L-aspartate in the cytoplasm. Hydrolysis of L-alanyl-L-aspartate (EC 3.4.11.23), encoded by EUI_RS0105990 or EUI_RS0109580.
- L-alanyl-L-glutamine + H2O <-> L-alanine + L-glutamine in the cytoplasm. Hydrolysis of L-alanyl-L-glutamine (EC 3.4.11.23), encoded by EUI_RS0105990 or EUI_RS0109580.
- L-alanyl-L-glutamate + H2O <-> L-alanine + L-glutamate in the cytoplasm. Hydrolysis of L-alanyl-L-glutamate (EC 3.4.11.23), encoded by EUI_RS0105990 or EUI_RS0109580.
- L-alanylglycine + H2O <-> L-alanine + Glycine in the cytoplasm. Hydrolysis of L-alanylglycine (EC 3.4.11.23), encoded by EUI_RS0105990 or EUI_RS0109580.
- L-alanyl-L-histidine + H2O <-> L-alanine + L-histidine in the cytoplasm. Hydrolysis of L-alanyl-L-histidine (EC 3.4.11.23), encoded by EUI_RS0105990 or EUI_RS0109580.
- L-alanyl-L-leucine + H2O <-> L-alanine + L-leucine in the cytoplasm. Hydrolysis of L-alanyl-L-leucine (EC 3.4.11.23), encoded by EUI_RS0105990 or EUI_RS0109580.
- L-alanyl-L-threonine + H2O <-> L-alanine + L-threonine in the cytoplasm. Hydrolysis of L-alanyl-L-threonine (EC 3.4.11.23), encoded by EUI_RS0105990 or EUI_RS0109580.
- H2O + L-methionyl-L-alanine <-> L-alanine + L-methionine in the cytoplasm. Hydrolysis of L-methionyl-L-alanine (EC 3.4.11.23), encoded by EUI_RS0105990 or EUI_RS0109580.
- Glycyl-L-methionine + H2O <-> Glycine + L-methionine in the cytoplasm. Hydrolysis of Glycyl-L-methionine (EC 3.4.11.23), encoded by EUI_RS0105990 or EUI_RS0109580.
- Glycyl-L-asparagine + H2O <-> L-asparagine + Glycine in the cytoplasm. Hydrolysis of Glycyl-L-asparagine (EC 3.4.11.23), encoded by EUI_RS0105990 or EUI_RS0109580.
- Glycyl-L-aspartate + H2O <-> L-aspartate + Glycine in the cytoplasm. Hydrolysis of Glycyl-L-aspartate (EC 3.4.11.23), encoded by EUI_RS0105990 or EUI_RS0109580.
- Glycyl-L-glutamine + H2O <-> L-glutamine + Glycine in the cytoplasm. Hydrolysis of Glycyl-L-glutamine (EC 3.4.11.23), encoded by EUI_RS0105990 or EUI_RS0109580.
- Glycyl-L-glutamate + H2O <-> L-glutamate + Glycine in the cytoplasm. Hydrolysis of Glycyl-L-glutamate (EC 3.4.11.23), encoded by EUI_RS0105990 or EUI_RS0109580.
- Glycylleucine + H2O <-> Glycine + L-leucine in the cytoplasm. Hydrolysis of Glycylleucine (EC 3.4.11.2), encoded by EUI_RS0105990 or EUI_RS0109580.
- Glycylphenylalanine + H2O <-> Glycine + L-phenylalanine in the cytoplasm. Hydrolysis of Glycylphenylalanine (EC 3.4.11.2), encoded by EUI_RS0105990 or EUI_RS0109580.
- Glycylproline + H2O <-> Glycine + L-proline in the cytoplasm. Hydrolysis of Prolylglycine (EC 3.4.13.18), encoded by EUI_RS0105990 or EUI_RS0109580.
- Glycyl-L-tyrosine + H2O <-> Glycine + L-tyrosine in the cytoplasm. Hydrolysis of Glycyl-L-tyrosine (EC 3.4.11.23), encoded by EUI_RS0105990 or EUI_RS0109580.
- Gly-Cys + H2O -> L-cysteine + Glycine in the cytoplasm. Gly-Cys aminopeptidase, encoded by EUI_RS0105990 or EUI_RS0109580.

Genes: EUI_RS0105990, EUI_RS0109580